Purine nucleoside salvage in Laribacter hongkongensis HLHK9

Class: Purine metabolism. Proteins placed by automatic annotation (unreviewed entries).

Member: purine-nucleoside phosphorylase (EC 2.4.2.1). Genes: LHK_02867 (C1D4Q5)
  a purine D-ribonucleoside + phosphate = a purine nucleobase + alpha-D-ribose 1-phosphate [RHEA:19805]
